L-lysine biosynthesis via DAP pathway in Actinidia rufa

Class: Amino-acid biosynthesis. Proteins placed by automatic annotation (unreviewed entries).

Sub-pathway: (S)-tetrahydrodipicolinate from L-aspartate
Step 1 of 4: aspartate kinase (EC 2.7.2.4); homoserine dehydrogenase (EC 1.1.1.3). Genes: Acr_00g0044050 (A0A7J0DKI4), Acr_01g0004980 (A0A7J0E431)
  L-aspartate + ATP = 4-phospho-L-aspartate + ADP [RHEA:23776]
  L-homoserine + NADP(+) = L-aspartate 4-semialdehyde + NADPH + H(+) [RHEA:15761]
Step 2 of 4: aspartate-semialdehyde dehydrogenase (EC 1.2.1.11). Genes: Acr_25g0002610 (A0A7J0GYI2)
  L-aspartate 4-semialdehyde + phosphate + NADP(+) = 4-phospho-L-aspartate + NADPH + H(+) [RHEA:24284]
Step 3 of 4: 4-hydroxy-tetrahydrodipicolinate synthase (EC 4.3.3.7). Genes: Acr_00g0065630 (A0A7J0DRZ9), Acr_07g0005190 (A0A7J0EVB9), Acr_07g0005490 (A0A7J0EVE9)
  L-aspartate 4-semialdehyde + pyruvate = (2S,4S)-4-hydroxy-2,3,4,5-tetrahydrodipicolinate + H2O + H(+) [RHEA:34171]

Not placed at a step:
Other members. Genes: Acr_13g0013220 (A0A7J0FMG8)
